One subsystem of KBase model GCF_000830985.1, a genome-scale metabolic model of Marinobacter similis: 52 reactions and 24 genes.
The model file names no subsystems; reactions are grouped by the subsystem or pathway that their identifiers have in BiGG, VMH, KEGG or MetaCyc, so a group may be only a fragment of its pathway.

reaction | equation | compartment | EC | gene rule | PMID
Transport of dicarboxylates, extracellular | H+ [extracellular space] + Fumarate [extracellular space] <=> H+ [cytosol] + Fumarate [cytosol] | several | 2.A.56.-.- | AU14_RS04245 and AU14_RS10555 | -
Transport of succinate, extracellular | Succinate [extracellular space] + H+ [extracellular space] <=> Succinate [cytosol] + H+ [cytosol] | several | 2.A.56.-.- | AU14_RS04245 and AU14_RS10555 | -
L-methionine R-oxide transport via ABC system | H2O [cytosol] + ATP [cytosol] + L-methionine R-oxide [extracellular space] => ADP [cytosol] + Phosphate [cytosol] + H+ [cytosol] + L-methionine R-oxide [cytosol] | several | - | AU14_RS07370 and AU14_RS07365 | -
Lead (Pb+2) ABC transporter | H2O [cytosol] + ATP [cytosol] + Pb [cytosol] => ADP [cytosol] + Phosphate [cytosol] + H+ [cytosol] + Pb [extracellular space] | several | - | AU14_RS00025 and AU14_RS17855 | -
oligopeptide-transporting ATPase | H2O [cytosol] + ATP [cytosol] + L-alanylglycine [extracellular space] => ADP [cytosol] + Phosphate [cytosol] + H+ [cytosol] + L-alanylglycine [cytosol] | several | 3.6.3.23, 3.A.1.5.- | AU14_RS01455 | -
Dipeptide transport via ABC system (ala-thr) | H2O [cytosol] + ATP [cytosol] + ala-L-Thr-L [extracellular space] => ADP [cytosol] + Phosphate [cytosol] + H+ [cytosol] + ala-L-Thr-L [cytosol] | several | 3.A.1.5.- | AU14_RS01455 | -
phosphate ABC transporter permease protein | PPi [cytosol] + H+ [cytosol] => PPi [extracellular space] + H+ [extracellular space] | several | - | AU14_RS07820 | -
Dipeptide transport via ABC system (ala-glu) | H2O [cytosol] + ATP [cytosol] + ala-L-glu-L [extracellular space] => ADP [cytosol] + Phosphate [cytosol] + H+ [cytosol] + ala-L-glu-L [cytosol] | several | 3.A.1.5.- | AU14_RS01455 | -
Branched chain amino acid:H+ symporter (Leucine) | H+ [extracellular space] + L-Leucine [extracellular space] <=> H+ [cytosol] + L-Leucine [cytosol] | several | - | AU14_RS02540 | -
oligopeptide-transporting ATPase | H2O [cytosol] + ATP [cytosol] + Cys-Gly [extracellular space] => ADP [cytosol] + Phosphate [cytosol] + H+ [cytosol] + Cys-Gly [cytosol] | several | 3.6.3.23, 3.A.1.5.- | AU14_RS01455 | -
hexanesulfonate transport via ABC system | H2O [cytosol] + ATP [cytosol] + hexanesulfonate [extracellular space] => ADP [cytosol] + Phosphate [cytosol] + H+ [cytosol] + hexanesulfonate [cytosol] | several | - | AU14_RS03725 | -
oligopeptide-transporting ATPase | H2O [cytosol] + ATP [cytosol] + Gly-Met [extracellular space] => ADP [cytosol] + Phosphate [cytosol] + H+ [cytosol] + Gly-Met [cytosol] | several | 3.6.3.23, 3.A.1.5.- | AU14_RS01455 | -
cytochrome oxidase bo3 (ubiquinol-8: 2.5 protons) | 0.5 O2 [cytosol] + 2.5 H+ [cytosol] + Ubiquinol-8 [cytosol] => H2O [cytosol] + 2.5 H+ [extracellular space] + Ubiquinone-8 [cytosol] | several | - | AU14_RS01770 or AU14_RS08365 | -
oligopeptide-transporting ATPase | H2O [cytosol] + ATP [cytosol] + ala-L-asp-L [extracellular space] => ADP [cytosol] + Phosphate [cytosol] + H+ [cytosol] + ala-L-asp-L [cytosol] | several | 3.6.3.23, 3.A.1.5.- | AU14_RS01455 | -
Branched chain amino acid:H+ symporter (Isoleucine) | H+ [extracellular space] + L-Isoleucine [extracellular space] <=> H+ [cytosol] + L-Isoleucine [cytosol] | several | - | AU14_RS02540 | -
Gly-Phe ABC transporters | H2O [cytosol] + ATP [cytosol] + Gly-Phe [extracellular space] => ADP [cytosol] + Phosphate [cytosol] + H+ [cytosol] + Gly-Phe [cytosol] | several | 3.A.1.5.- | AU14_RS01455 | -
ferrichrome transport via ABC system | H2O [cytosol] + ATP [cytosol] + Ferrichrome [extracellular space] => ADP [cytosol] + Phosphate [cytosol] + H+ [cytosol] + Ferrichrome [cytosol] | several | - | AU14_RS09535 | -
Gly-Cys ABC transporters | H2O [cytosol] + ATP [cytosol] + Gly-Cys [extracellular space] => ADP [cytosol] + Phosphate [cytosol] + H+ [cytosol] + Gly-Cys [cytosol] | several | 3.A.1.5.- | AU14_RS01455 | -
oligopeptide-transporting ATPase | H2O [cytosol] + ATP [cytosol] + Gly-Gln [extracellular space] => ADP [cytosol] + Phosphate [cytosol] + H+ [cytosol] + Gly-Gln [cytosol] | several | 3.6.3.23, 3.A.1.5.- | AU14_RS01455 | -
ATP phosphohydrolase (vitamin B12-importing) | H2O [cytosol] + ATP [cytosol] + Vitamin B12r [extracellular space] => ADP [cytosol] + Phosphate [cytosol] + H+ [cytosol] + Vitamin B12r [cytosol] | several | 3.6.3.33 | AU14_RS10290 | -
Mg2+-importing ATPase | H2O [cytosol] + ATP [cytosol] + Mg [extracellular space] => ADP [cytosol] + Phosphate [cytosol] + H+ [cytosol] + Mg [cytosol] | several | 3.6.3.2, 7.2.2.m | - | -
Inorganic phosphate transporter | Phosphate [cytosol] + H+ [cytosol] => Phosphate [extracellular space] + H+ [extracellular space] | several | 2.A.20.-.- | AU14_RS07820 | -
ZN2t4 | Zn2+ [cytosol] + H+ [extracellular space] + K+ [extracellular space] <=> Zn2+ [extracellular space] + H+ [cytosol] + K+ [cytosol] | several | - | AU14_RS17735 | -
Gly-Try ABC transporters | H2O [cytosol] + ATP [cytosol] + Gly-Tyr [extracellular space] => ADP [cytosol] + Phosphate [cytosol] + H+ [cytosol] + Gly-Tyr [cytosol] | several | 3.A.1.5.- | AU14_RS01455 | -
Proton sodium antiport | H+ [cytosol] + Na+ [extracellular space] <=> H+ [extracellular space] + Na+ [cytosol] | several | - | AU14_RS11185 | -
L-methionine S-oxide transport via ABC system | H2O [cytosol] + ATP [cytosol] + L-Methionine S-oxide [extracellular space] => ADP [cytosol] + Phosphate [cytosol] + H+ [cytosol] + L-Methionine S-oxide [cytosol] | several | - | AU14_RS07370 and AU14_RS07365 | -
oligopeptide-transporting ATPase | H2O [cytosol] + ATP [cytosol] + Ala-Leu [extracellular space] => ADP [cytosol] + Phosphate [cytosol] + H+ [cytosol] + Ala-Leu [cytosol] | several | 3.6.3.23, 3.A.1.5.- | AU14_RS01455 | -
cadminum transport out via antiport | H+ [extracellular space] + K+ [extracellular space] + Cd2+ [cytosol] <=> H+ [cytosol] + K+ [cytosol] + Cd2+ [extracellular space] | several | - | AU14_RS17735 | -
cysteate transport via ABC system | H2O [cytosol] + ATP [cytosol] + L-Cysteate [extracellular space] => ADP [cytosol] + Phosphate [cytosol] + H+ [cytosol] + L-Cysteate [cytosol] | several | - | AU14_RS03725 | -
oligopeptide-transporting ATPase | H2O [cytosol] + ATP [cytosol] + gly-asp-L [extracellular space] => ADP [cytosol] + Phosphate [cytosol] + H+ [cytosol] + gly-asp-L [cytosol] | several | 3.6.3.23 | AU14_RS01455 | -
nitrate transport in via proton symport | H+ [extracellular space] + Nitrate [extracellular space] <=> H+ [cytosol] + Nitrate [cytosol] | several | - | AU14_RS14655 and AU14_RS14665 | -
MOPS transport via ABC system | H2O [cytosol] + ATP [cytosol] + MOPS [extracellular space] => ADP [cytosol] + Phosphate [cytosol] + H+ [cytosol] + MOPS [cytosol] | several | - | AU14_RS03725 | -
Hypoxanthine ion-coupled transport | H+ [extracellular space] + HYXN [extracellular space] <=> H+ [cytosol] + HYXN [cytosol] | several | - | AU14_RS06220 | -
Dipeptide transport via ABC system (gly-pro-L) | H2O [cytosol] + ATP [cytosol] + gly-pro-L [extracellular space] => ADP [cytosol] + Phosphate [cytosol] + H+ [cytosol] + gly-pro-L [cytosol] | several | 3.A.1.5.- | AU14_RS01455 | -
sulfate transport in via proton symport | Sulfate [extracellular space] + H+ [extracellular space] <=> Sulfate [cytosol] + H+ [cytosol] | several | 2.A.53.-.- | AU14_RS10135 | -
cytochrome-c oxidase (H+/e- = 2) | 0.5 O2 [cytosol] + 6 H+ [cytosol] + 2 Cytochrome c2+ [cytosol] <=> H2O [cytosol] + 4 H+ [extracellular space] + 2 Cytochrome c3+ [cytosol] | several | 1.9.3.1 | AU14_RS06710 and AU14_RS06695 and AU14_RS06700 | -
Gly-Leu ABC transporters | H2O [cytosol] + ATP [cytosol] + Gly-Leu [extracellular space] => ADP [cytosol] + Phosphate [cytosol] + H+ [cytosol] + Gly-Leu [cytosol] | several | 3.A.1.5.- | AU14_RS01455 | -
O2 transport via diffusion | O2 [extracellular space] <=> O2 [cytosol] | several | - | - | -
Vitamin ABC transport | H2O [cytosol] + ATP [cytosol] + Vitamin B12 [extracellular space] => ADP [cytosol] + Phosphate [cytosol] + H+ [cytosol] + Vitamin B12 [cytosol] | several | - | AU14_RS10290 | -
Dipeptide transport via ABC system (gly-glu) | H2O [cytosol] + ATP [cytosol] + gly-glu-L [extracellular space] => ADP [cytosol] + Phosphate [cytosol] + H+ [cytosol] + gly-glu-L [cytosol] | several | - | AU14_RS01455 | -
L-valine transport in via proton symport | H+ [extracellular space] + L-Valine [extracellular space] <=> H+ [cytosol] + L-Valine [cytosol] | several | - | AU14_RS02540 | -
oligopeptide-transporting ATPase | H2O [cytosol] + ATP [cytosol] + Ala-Gln [extracellular space] => ADP [cytosol] + Phosphate [cytosol] + H+ [cytosol] + Ala-Gln [cytosol] | several | 3.6.3.23, 3.A.1.5.- | AU14_RS01455 | -
Uracil permease | H+ [extracellular space] + Uracil [extracellular space] <=> H+ [cytosol] + Uracil [cytosol] | several | 2.A.40.-.- | AU14_RS12775 | -
Dipeptide transport via ABC system (met-ala) | H2O [cytosol] + ATP [cytosol] + met-L-ala-L [extracellular space] => ADP [cytosol] + Phosphate [cytosol] + H+ [cytosol] + met-L-ala-L [cytosol] | several | 3.A.1.5.- | AU14_RS01455 | -
Dipeptide transport via ABC system (gly-asn) | H2O [cytosol] + ATP [cytosol] + gly-asn-L [extracellular space] => ADP [cytosol] + Phosphate [cytosol] + H+ [cytosol] + gly-asn-L [cytosol] | several | 3.A.1.5.- | AU14_RS01455 | -
oligopeptide-transporting ATPase | H2O [cytosol] + ATP [cytosol] + Ala-His [extracellular space] => ADP [cytosol] + Phosphate [cytosol] + H+ [cytosol] + Ala-His [cytosol] | several | 3.6.3.23, 3.A.1.5.- | AU14_RS01455 | -
CO2 transporter via diffusion | CO2 [extracellular space] <=> CO2 [cytosol] | several | - | - | -
cobalt transport in/out via permease (no H+) | Co2+ [extracellular space] => Co2+ [cytosol] | several | - | - | -
chlorideion transport out via diffusion | Cl- [extracellular space] => Cl- [cytosol] | several | - | - | -
Ammonia transport via diffusion | NH3 [extracellular space] => NH3 [cytosol] | several | - | - | -
Copper transport via ABC system | H2O [cytosol] + ATP [cytosol] + Cu2+ [extracellular space] => ADP [cytosol] + Phosphate [cytosol] + Cu2+ [cytosol] + H+ [cytosol] | several | - | AU14_RS00025 and AU14_RS17855 | -
Copper-transporting ATPase | H2O [cytosol] + ATP [cytosol] + Cu2+ [cytosol] => ADP [cytosol] + Phosphate [cytosol] + Cu2+ [extracellular space] + H+ [cytosol] | several | 3.6.3.-, 3.6.3.4, 3.A.3.-.- | AU14_RS00025 and AU14_RS17855 | -

Genes: AU14_RS04245, AU14_RS10555, AU14_RS07370, AU14_RS07365, AU14_RS00025, AU14_RS17855, AU14_RS01455, AU14_RS07820, AU14_RS02540, AU14_RS03725, AU14_RS01770, AU14_RS08365, AU14_RS09535, AU14_RS10290, AU14_RS17735, AU14_RS11185, AU14_RS14655, AU14_RS14665, AU14_RS06220, AU14_RS10135, AU14_RS06710, AU14_RS06695, AU14_RS06700, AU14_RS12775

Subsystem: Transport